Organism: Yoonia maritima. Proteins placed by automatic annotation (unreviewed entries).

Sub-pathway: UMP from uracil
Step 1 of 1: uracil phosphoribosyltransferase (EC 2.4.2.9). Genes: upp (CLV80_104196, A0A2T0W0C8)
  UMP + diphosphate = 5-phospho-alpha-D-ribose 1-diphosphate + uracil [RHEA:13017]

Pathway: UMP biosynthesis via salvage pathway (pyrimidine metabolism) in Yoonia maritima.
